L-Cysteine Degradation (SMP0503820)

Organism: Dialister succinatiphilus YIT 11850
Category: Metabolite Pathway / Metabolic
Propagated by homology from SMP0002122

Description
The degradation of cysteine starts with L-cysteine reacting with l-cysteine desulfhydrase resulting in the release of a hydrogen sulfide, a hydrogen ion and a a 2-aminoprop-2-enoate. The latter compound in turn reacts spontaneously to form a 2-iminopropanoate. This compound in turn reacts spontaneously with water and a hydrogen ion resulting in the release of ammonium and pyruvate.

Reactions among these elements
1. 2-aminoprop-2-enoate => 2-iminopropanoate
2. 2-iminopropanoate + Water + Hydrogen Ion => Ammonium + Pyruvic acid

Genes in the diagram
HMPREF9453_02100

Compounds and other labels in the diagram
2-aminoprop-2-enoate; 2-iminopropanoate; Ammonium; Hydrogen Ion; Hydrogen sulfide; L-Cysteine; Pyruvic acid; Water